One subsystem of 2725493.3 (emmamglass/ProbioticsAndWomensHealth), a genome-scale metabolic model of Brevundimonas huaxiensis: 8 reactions and 10 genes.
The model file names no subsystems; reactions are grouped by the subsystem or pathway that their identifiers have in BiGG, VMH, KEGG or MetaCyc, so a group may be only a fragment of its pathway.
The model names genes by KEGG entries, such as psed:DM292_00360. These are probably homologs, not this organism's own genes.

- Bactoprenyl diphosphate + H2O => Undecaprenylphosphate + Phosphate + 2 H+ in the cytosol. Undecaprenyl-diphosphate phosphohydrolase (EC 3.6.1.27), encoded by psed:DM292_00360 or brev:E7T10_01100 or bvc:CEP68_05570 or tmai:FVE67_06405.
- UDPMurAc(oyl-L-Ala-D-gamma-Glu-L-Lys-D-Ala-D-Ala) + Undecaprenylphosphate <=> MurAc(oyl-L-Ala-D-gamma-Glu-L-Lys-D-Ala-D-Ala)-diphospho- undecaprenol + UMP in the cytosol. Udpmurac(Oyl-L-Ala-D-Gamma-Glu-L-Lys-D-Ala-D-Ala):Undecaprenyl-Phosphate Phospho-N-Acetylmuramoyl-Pentapeptide-Transferase (EC 2.7.8.13), encoded by brg:A4249_01510.
- UDP-N-acetylmuramoyl-L-alanyl-D-glutamyl-6-carboxy-L-lysyl-D-alanyl- D-alanine + Undecaprenylphosphate <=> UMP + Undecaprenyl-diphospho-N-acetylmuramoyl-L-alanyl-D-glutamyl-meso-2-6-diaminopimeloyl-D-alanyl-D-alanine in the cytosol. Udp-N-Acetylmuramoyl-L-Alanyl-Gamma-D-Glutamyl-Meso-2,6-Diaminopimeloyl-D-Alanyl-D-Alanine:Undecaprenyl-Phosphate Phospho-N-Acetylmuramoyl-Pentapeptide-Transferase (EC 2.7.8.13), encoded by brg:A4249_01510.
- Undecaprenyl-diphospho-N-acetylmuramoyl-L-alanyl-D-glutamyl-meso-2-6-diaminopimeloyl-D-alanyl-D-alanine + UDP-N-acetylglucosamine <=> Undecaprenyl-diphospho-N-acetylmuramoyl--N-acetylglucosamine-L-ala-D-glu-meso-2-6-diaminopimeloyl-D-ala-D-ala + UDP in the cytosol. Udp-N-Acetyl-D-Glucosamine:Undecaprenyl-Diphospho-N-Acetylmuramoyl-L-Alanyl-Gamma-D-Glutamyl-Meso-2,6-Diaminopimeloyl-D-Alanyl-D-Alanine 4-Beta-N-Acetylglucosaminlytransferase (EC 2.4.1.227), encoded by brev:E7T10_13540.
- MurAc(oyl-L-Ala-D-gamma-Glu-L-Lys-D-Ala-D-Ala)-diphospho- undecaprenol + UDP-N-acetylglucosamine <=> Undecaprenyl-diphospho-N-acetylmuramoyl-(N-acetylglucosamine)-L-alanyl-gamma-D-glutamyl-L-lysyl-D-alanyl-D-alanine + UDP in the cytosol. Udp-N-Acetyl-D-Glucosamine:N-Acetyl-Alpha-D-Muramyl(Oyl-L-Ala-Gamma-D-Glu-L-Lys-D-Ala-D-Ala)-Diphosphoundecaprenol 4-Beta-N-Acetylglucosaminlytransferase (EC 2.4.1.227), encoded by brev:E7T10_13540.
- UDP-N-acetylmuramoyl-L-alanyl-D-glutamyl-L-lysine + ATP + Ala-Ala <=> UDP-N-acetylmuramoyl-L-alanyl-D-glutamyl-L-lysyl-D-alanyl-D-alanine + ADP + Phosphate + H+ in the cytosol. Udp-N-Acetylmuramoyl-L-Alanyl-D-Glutamyl-L-Lysine:Alanyl-D-Alanine Ligase (Adp-Forming) (EC 6.3.2.10), encoded by net:Neut_0908 or brg:A4249_01505 or hmo:HM1_1592 or halk:CUU95_12670.
- ATP + L-Lysine + UDP-N-acetylmuramoyl-L-alanyl-D-glutamate => UDP-N-acetylmuramoyl-L-alanyl-gamma-D-glutamyl-L-lysine + ADP + Phosphate + H+ in the cytosol. UDP-N-acetylmuramoyl-L-alanyl-D-glutamate:L-lysine ligase (EC 6.3.2.7), no gene assigned.
- ATP + Ala-Ala + UDP-N-acetylmuramoyl-L-alanyl-gamma-D-glutamyl-L-lysine => UDPMurAc(oyl-L-Ala-D-gamma-Glu-L-Lys-D-Ala-D-Ala) + ADP + Phosphate + H+ in the cytosol. UDP-N-acetylmuramoyl-L-alanyl-D-glutamyl-L-lysine:alanyl-D-alanine (EC 6.3.2.10), no gene assigned.

Genes: psed:DM292_00360, brev:E7T10_01100, bvc:CEP68_05570, tmai:FVE67_06405, brev:E7T10_13540, brg:A4249_01510, net:Neut_0908, brg:A4249_01505, hmo:HM1_1592, halk:CUU95_12670

Subsystem: Peptidoglycan biosynthesis